# Biosynthesis of various plant secondary metabolites - Petroclostridium sp. X23
KEGG pathway petr00999
Organism: Petroclostridium sp. X23 (Prokaryotes > Bacteria > Clostridia > Petroclostridium)
Projected from a reference pathway through KEGG orthologs, so not all of it need apply to this organism.
Class: Metabolism > Biosynthesis of other secondary metabolites

[Reactions]
  L-Methionine => S-Adenosyl-L-methionine. Orthophosphate + Diphosphate + S-Adenosyl-L-methionine <=> ATP + L-Methionine + H2O (R00177, EC 2.5.1.6). Catalysed by S-adenosylmethionine synthetase: metK (QKW49_03515), metK (QKW49_12860).
  3-Dehydroshikimate => 3,5-Dehydroshikimate. 3-Dehydroshikimate + NADP+ <=> 3,5-Dehydroshikimate + NADPH + H+ (R12885, EC 1.1.1.25). Catalysed by shikimate dehydrogenase: aroE (QKW49_02590).
